Menaquinone biosynthesis in Mesorhizobium loti

Class: Quinol/quinone metabolism. Proteins placed by automatic annotation (unreviewed entries).

Sub-pathway: menaquinol from 1,4-dihydroxy-2-naphthoate
Step 2 of 2: demethylmenaquinone methyltransferase (EC 2.1.1.163); 2-methoxy-6-polyprenyl-1,4-benzoquinol methylase (EC 2.1.1.201). Genes: ubiE (AU467_01370, A0A101KXT0), ubiE (C8D77_101352, A0A8E2WFV0)
  a 2-demethylmenaquinol + S-adenosyl-L-methionine = a menaquinol + S-adenosyl-L-homocysteine + H(+) [RHEA:42640]
  a 2-methoxy-6-(all-trans-polyprenyl)benzene-1,4-diol + S-adenosyl-L-methionine = a 5-methoxy-2-methyl-3-(all-trans-polyprenyl)benzene-1,4-diol + S-adenosyl-L-homocysteine + H(+) [RHEA:28286]
